A KEGG organism pathway
Organism: Caproiciproducens sp. NJN-50 (Prokaryotes > Bacteria > Clostridia > Caproiciproducens)
The steps and any description are KEGG's general ones. This genome's genes are matched to them by orthology.
Only part of this genome's gene assignments is listed here.

## Interactions and regulation (reference wiring, genes placed by orthology)
- EQM14_13315 [cheA] activates EQM14_13305 [cheB] by phosphorylation.
- EQM14_13305 [cheB] activates and inhibits EQM14_01220 [mcp] by demethylation.
- EQM14_01220 [mcp] activates EQM14_13315 [cheA].
- EQM14_13365 [cheD] activates EQM14_01220 [mcp].
- EQM14_13310 [cheR] activates and inhibits EQM14_01220 [mcp] by methylation.
- The complex of fliY + fliM + fliG acts indirectly on the complex of EQM14_13445 [motA] + EQM14_13440 [motB].
- D-Ribose activates EQM14_04540 [rbsB]/EQM14_11365 [rbsB].

## Genes
- EQM14_13310: protein-glutamate O-methyltransferase CheR [K00575; EC 2.1.1.80]
- fliG (EQM14_13490): flagellar motor switch protein FliG [K02410]
- fliM (EQM14_13435): flagellar motor switch protein FliM [K02416]
- fliY (EQM14_13430): flagellar motor switch protein FliN [K02417]
- EQM14_13445: motility protein A [K02556]
- EQM14_13440: hypothetical protein [K02557]
- EQM14_01220: methyl-accepting chemotaxis protein [K03406]
- EQM14_13315: chemotaxis protein CheA [K03407; EC 2.7.13.3]
- EQM14_13365: chemotaxis protein CheD [K03411; EC 3.5.1.44]
- EQM14_13305: chemotaxis response regulator protein-glutamate methylesterase [K03412; EC 3.1.1.61, 3.5.1.44]
- EQM14_04540: ABC transporter substrate-binding protein [K10439]
- EQM14_11365: sugar ABC transporter substrate-binding protein [K10439]

Name of this pathway: Bacterial chemotaxis - Caproiciproducens sp. NJN-50
KEGG pathway capr02030
Class: Cellular Processes > Cell motility

Chemotaxis is the process by which cells sense chemical gradients in their environment and then move towards more favorable conditions. In chemotaxis, events at the receptors control autophosphorylation of the CheA histidine kinase, and the phosphohistidine is the substrate for the response regulator CheY, which catalyzes the transfer of the phosphoryl group to a conserved aspartate. The resulting CheY-P can interact with the switch mechanism in the motor. This interaction causes a change in behavior, such as in direction or speed of rotation of flagella.
